Organism: Rattus norvegicus (translated from human by orthology)
Evidence: text mining, prediction, high-throughput screens or automatic expansion of pathway diagrams; not curated as such by hand

Text-mined or predicted regulation:
1. E2f4 regulates transcription of [this gene product] [ENCODE-proximal, HTRIdb, ReMap, DoRothEA confidence D; PMID 17531812]
2. Transcription factors without a cited paper, each regulates transcription of [this gene product]: A0A8I5ZMQ8 [ARACNe-GTEx, PAZAR, DoRothEA confidence D]; Fos, Foxa1, Gata2, Gata3, Hnf4a, Tfap2c, Tp53 [PAZAR, DoRothEA confidence D]

Target: Mettl4
Identifier: D3ZD59